L-cysteine biosynthesis in Streptomyces cupreus

Class: Amino-acid biosynthesis. Proteins placed by automatic annotation (unreviewed entries).

Sub-pathway: L-cysteine from L-homocysteine and L-serine
Step 1 of 2: cystathionine beta-synthase (EC 4.2.1.22). Genes: H4N64_37295 (A0A7X1MDB9)
  L-homocysteine + L-serine = L,L-cystathionine + H2O [RHEA:10112]
